Glycerophospholipid metabolism in Bifidobacterium cebidarum

Class: Membrane lipid metabolism. Proteins placed by automatic annotation (unreviewed entries).

Member: glycerol-3-phosphate dehydrogenase [NAD(P)(+)] (EC 1.1.1.94); glycerol-3-phosphate dehydrogenase (NAD(+)) (EC 1.1.1.8). Genes: gpsA (F7D08_0379, A0A6I1GJ91)
  sn-glycerol 3-phosphate + NAD(+) = dihydroxyacetone phosphate + NADH + H(+) [RHEA:11092]
  sn-glycerol 3-phosphate + NADP(+) = dihydroxyacetone phosphate + NADPH + H(+) [RHEA:11096]
